CoA synthesis in Kosakonia sacchari SP1
Subsystem of AGORA2 Kosakonia sacchari SP1, a genome-scale metabolic model of Kosakonia sacchari SP1, version 2.01. It holds 12 reactions and 11 genes.
Reactions are grouped by the subsystem they have in other AGORA2 strains.

reaction | equation | compartment | EC | gene rule | PMID
MOHMT: 3-methyl-2-oxobutanoate hydroxymethyltransferase | 3-methyl-2-oxobutanoate + Water + 5,10-Methylenetetrahydrofolate => 2-Dehydropantoate + 5,6,7,8-Tetrahydrofolate | cytoplasm | 2.1.2.11 | 1235834.3.2385.peg | -
DPR: 2-dehydropantoate 2-reductase | 2-Dehydropantoate + proton + Nicotinamide adenine dinucleotide phosphate - reduced => Nicotinamide adenine dinucleotide phosphate + (R)-Pantoate | cytoplasm | 1.1.1.169 | 1235834.3.1449.peg or 1235834.3.3315.peg | -
PANTS: pantothenate synthase | beta-alanine + ATP + (R)-Pantoate => AMP + proton + (R)-Pantothenate + Diphosphate | cytoplasm | 6.3.2.1 | 1235834.3.2384.peg | -
PNTK: Pantothenate Kinase | ATP + (R)-Pantothenate => D-4-Phosphopantothenate + ADP + proton | cytoplasm | 2.7.1.33 | 1235834.3.4504_7.peg | -
PPNCL3: Phosphopantothenate-Cysteine Ligase | D-4-Phosphopantothenate + ATP + L-cysteine => N-((R)-4-Phosphopantothenoyl)-L-cysteine + AMP + proton + Diphosphate | cytoplasm | 6.3.2.-, 6.3.2.5 | coaBC | -
PPCDC: Phosphopantothenoylcysteine Decarboxylase | N-((R)-4-Phosphopantothenoyl)-L-cysteine + proton => Carbon dioxide + Pantetheine 4-phosphate | cytoplasm | 4.1.1.36 | 1235834.3.2591.peg | -
PTPAT: Phosphopantetheine Adenylyltransferase (Ec 2.7.7.3) | ATP + proton + Pantetheine 4-phosphate => Dephospho-CoA + Diphosphate | cytoplasm | - | 1235834.3.2596_15.peg | -
DPCOAK: Dephospho Coenzyme A Kinase | ATP + Dephospho-CoA => ADP + Coenzyme A + proton | cytoplasm | 2.7.1.24 | 1235834.3.2353_12.peg | -
r0578: ATP:Pantothenate 4-Phosphotransferase | ATP + pantetheine <=> ADP + proton + Pantetheine 4-phosphate | cytoplasm | 2.7.1.33 | 1235834.3.4504_7.peg | -
r0671: (R)-4-Phosphopantothenate:L-Cysteine Ligase Ec:6.3.2.5 | D-4-Phosphopantothenate + CTP + L-cysteine => N-((R)-4-Phosphopantothenoyl)-L-cysteine + CMP + proton + Diphosphate | cytoplasm | 6.3.2.5 | 1235834.3.2591.peg | -
ACPS1: acyl-carrier protein synthase | apoprotein + Coenzyme A => acyl carrier protein + proton + adenosine 3,5-bismonophosphate(4-) | cytoplasm | 2.7.8.7 | acpS or acpS | -
ACPpds: [acyl-carrier-protein] phosphodiesterase | acyl carrier protein + Water => apoprotein + proton + Pantetheine 4-phosphate | cytoplasm | 3.1.4.14 | acpH | -